cycloartenol biosynthesis

Organism: Zea mays Ki11
Source: MaizeGDB_E2P2_Ki11 E2P2 pathway table (computationally predicted pathway/genome database)

Steps:
1. (3S)-2,3-epoxy-2,3-dihydrosqualene => cycloartenol (EC 5.4.99.8; CYCLOARTENOL-SYNTHASE-RXN)
   enzyme: cycloartenol synthase, encoded by Zm00030ab209490, Zm00030ab233160, Zm00030ab338620, Zm00030ab338670, Zm00030ab417940

Genes (5): Zm00030ab209490, Zm00030ab233160, Zm00030ab338620, Zm00030ab338670, Zm00030ab417940

Identifier: PWY-8028
Pathway class: Sterol Biosynthesis; Triterpenoid Biosynthesis
Linked pathways: cycloartenol -> ergosterol biosynthesis II; (3S)-2,3-epoxy-2,3-dihydrosqualene -> epoxysqualene biosynthesis
Evidence in the reference record: experimental
References: PMID 18154734

Summary (from the reference record of this pathway):
Oxidosqualene cyclases (OSCs) are among the most conserved sterol bosynthetic enzymes at the sequence level, and homologues have been detected in all species capable of sterol synthesis. There are two main types of sterols-producing OSCs based on the end product of the cyclization: EC 5.4.99.7, lanosterol synthase, which is found in animals, fungi, choanozoa, trypanosomatids, dinoflagellates, and some bacteria such as Methylococcus capsulatus; and EC 5.4.99.8, cycloartenol synthase, which is found in higher plants, red and green algae, amoebozoa, diatoms, euglenids, heterolobosea and some bacteria such as Stigmatella aurantiaca (see cycloartenol biosynthesis) [PMID 12519197, 24596261]. A rare third type is EC 5.4.99.47, parkeol synthase [PMID 21526825]. The reaction catalyzed by OSCs is remarkably complex [PMID 16754609]. The key steps in the cyclization include: 1. Positioning of squalene 2,3-epoxide in a prefolded configuration within the active site. 2. Protonation of the epoxide group by a catalytic acid. 3. Ring formation, during which cation intermediates are stabilized by cation–π interactions with aromatic residues of the active site, followed by migration of the cation out to C20. 4. Skeletal rearrangement via hydride- and methyl-shifts (largely spontaneous) as the proton migrates back to a region of high π-electron density around the B/C rings. 5. Deprotonation by basic residues to quench the final protosteryl cation; the position of the deprotonation determines the OSC product (lanosterol versus cycloartenol). It has been proposed that the ancestral sterol biosynthesis pathway produced cycloartenol as a final product, and that the evolution of the pathway beyond cycloartenol took place only as a result of the rising concentrations of oxygen in the atmosphere following the onset of photosynthesis [PMID 9383366].
